Pathway: Thiamine metabolism - Thermus brockianus
KEGG pathway tbc00730
Organism: Thermus brockianus (Prokaryotes > Bacteria > Deinococcota > Thermus)
Derived from the reference map by orthology, which does not show that the pathway is active here.
Class: Metabolism > Metabolism of cofactors and vitamins

[Thiamine biosynthesis, prokaryotes, AIR (+ DXP/glycine) => TMP/TPP (module M00895, partly present)]
(1) Sulfur-carrier protein => Adenylyl-[sulfur-carrier protein]. Reaction R07459. No gene is listed for this step.
(2) Adenylyl-[sulfur-carrier protein] => Thiocarboxy-[sulfur-carrier protein]. [Enzyme]-S-sulfanylcysteine + Adenylyl-[sulfur-carrier protein] + Reduced acceptor <=> AMP + Thiocarboxy-[sulfur-carrier protein] + [Enzyme]-cysteine + Acceptor (R07461, EC 2.8.1.4). Catalysed by tRNA uracil 4-sulfurtransferase: A0O31_01212.
(3) New starting compound: Glycine => Iminoglycine. Glycine + Oxygen <=> Iminoglycine + Hydrogen peroxide (R07463, EC 1.4.3.19). Catalysed by glycine oxidase: A0O31_01834.
(4) 1-Deoxy-D-xylulose 5-phosphate + Iminoglycine + Thiocarboxy-[sulfur-carrier protein] => 2-[(2R,5Z)-2-Carboxy-4-methylthiazol-5(2H)-ylidene]ethyl phosphate. 1-Deoxy-D-xylulose 5-phosphate + Iminoglycine + Thiocarboxy-[sulfur-carrier protein] <=> 2-[(2R,5Z)-2-Carboxy-4-methylthiazol-5(2H)-ylidene]ethyl phosphate + Sulfur-carrier protein + 2 H2O (R10247, EC 2.8.1.10). Catalysed by thiazole synthase: thiG (A0O31_01833).
(5) 2-[(2R,5Z)-2-Carboxy-4-methylthiazol-5(2H)-ylidene]ethyl phosphate => 2-(2-Carboxy-4-methylthiazol-5-yl)ethyl phosphate. Reaction R09977. No gene is listed for this step.
(6) New starting compound: Aminoimidazole ribotide => 4-Amino-2-methyl-5-(phosphooxymethyl)pyrimidine. Aminoimidazole ribotide + S-Adenosyl-L-methionine <=> 4-Amino-2-methyl-5-(phosphooxymethyl)pyrimidine + 5'-Deoxyadenosine + L-Methionine + Formate + CO (R03472, EC 4.1.99.17). Catalysed by phosphomethylpyrimidine synthase: A0O31_01835.
(7) 4-Amino-2-methyl-5-(phosphooxymethyl)pyrimidine => 4-Amino-5-hydroxymethyl-2-methylpyrimidine diphosphate. ATP + 4-Amino-2-methyl-5-(phosphooxymethyl)pyrimidine <=> ADP + 4-Amino-5-hydroxymethyl-2-methylpyrimidine diphosphate (R04509, EC 2.7.4.7). Catalysed by hydroxymethylpyrimidine/phosphomethylpyrimidine kinase: A0O31_01836.
(8) 4-Amino-5-hydroxymethyl-2-methylpyrimidine diphosphate + 2-(2-Carboxy-4-methylthiazol-5-yl)ethyl phosphate => Thiamin monophosphate. 4-Amino-5-hydroxymethyl-2-methylpyrimidine diphosphate + 2-(2-Carboxy-4-methylthiazol-5-yl)ethyl phosphate <=> Thiamin monophosphate + Diphosphate + CO2 (R10712, EC 2.5.1.3). Catalysed by thiamine-phosphate pyrophosphorylase: A0O31_01831.
(9) Thiamin monophosphate => Thiamin diphosphate. ATP + Thiamin monophosphate <=> ADP + Thiamin diphosphate (R00617, EC 2.7.4.16). Catalysed by thiamine-monophosphate kinase: A0O31_01661.

[Thiamine salvage pathway, HMP/HET => TMP (module M00899, partly present)]
(1) 5-(2-Hydroxyethyl)-4-methylthiazole => 4-Methyl-5-(2-phosphooxyethyl)thiazole. Reaction R04448. No gene is listed for this step.
(2) New starting compound: 4-Amino-5-hydroxymethyl-2-methylpyrimidine => 4-Amino-2-methyl-5-(phosphooxymethyl)pyrimidine. ATP + 4-Amino-5-hydroxymethyl-2-methylpyrimidine <=> ADP + 4-Amino-2-methyl-5-(phosphooxymethyl)pyrimidine (R03471, EC 2.7.1.49). Catalysed by hydroxymethylpyrimidine/phosphomethylpyrimidine kinase: A0O31_01836.
(3) 4-Amino-2-methyl-5-(phosphooxymethyl)pyrimidine => 4-Amino-5-hydroxymethyl-2-methylpyrimidine diphosphate. Reaction R04509 (A0O31_01836), as in step 7 of module M00895.
(4) 4-Amino-5-hydroxymethyl-2-methylpyrimidine diphosphate + 4-Methyl-5-(2-phosphooxyethyl)thiazole => Thiamin monophosphate. 4-Amino-5-hydroxymethyl-2-methylpyrimidine diphosphate + 4-Methyl-5-(2-phosphooxyethyl)thiazole <=> Diphosphate + Thiamin monophosphate (R03223, EC 2.5.1.3). Catalysed by thiamine-phosphate pyrophosphorylase: A0O31_01831.

[Further reactions]
* Thiamin monophosphate => Thiamine. Thiamin monophosphate + H2O <=> Thiamine + Orthophosphate (R02135, EC 3.1.3.1). Catalysed by alkaline phosphatase: A0O31_02518.
* Thiamine => Thiamin diphosphate. ATP + Thiamine <=> AMP + Thiamin diphosphate (R00619, EC 2.7.6.2). Catalysed by thiamine pyrophosphokinase: A0O31_00647.
* Thiamin diphosphate => Thiamin triphosphate. Thiamin diphosphate + ADP <=> Thiamin triphosphate + AMP (R11319, EC 2.7.4.3). Catalysed by adenylate kinase: A0O31_01477.
* N-Formyl-4-amino-5-aminomethyl-2-methylpyrimidine => 4-Amino-5-aminomethyl-2-methylpyrimidine. N-Formyl-4-amino-5-aminomethyl-2-methylpyrimidine + H2O <=> 4-Amino-5-aminomethyl-2-methylpyrimidine + Formate (R11313, EC 3.5.1.-). Catalysed by formylaminopyrimidine deformylase / aminopyrimidine aminohydrolase: A0O31_01339.
* 4-Amino-5-aminomethyl-2-methylpyrimidine => 4-Amino-5-hydroxymethyl-2-methylpyrimidine. 4-Amino-5-aminomethyl-2-methylpyrimidine + H2O <=> 4-Amino-5-hydroxymethyl-2-methylpyrimidine + Ammonia (R09993, EC 3.5.99.-). Catalysed by formylaminopyrimidine deformylase / aminopyrimidine aminohydrolase: A0O31_01339.
* D-Glyceraldehyde 3-phosphate + Pyruvate => 1-Deoxy-D-xylulose 5-phosphate. Pyruvate + D-Glyceraldehyde 3-phosphate <=> 1-Deoxy-D-xylulose 5-phosphate + CO2 (R05636, EC 2.2.1.7). Catalysed by 1-deoxy-D-xylulose-5-phosphate synthase: A0O31_01137.
* [Enzyme]-cysteine + L-Cysteine => [Enzyme]-S-sulfanylcysteine. [Enzyme]-cysteine + L-Cysteine <=> [Enzyme]-S-sulfanylcysteine + L-Alanine (R07460, EC 2.8.1.7). Catalysed by cysteine desulfurase: A0O31_01788.
